Escherichia coli SF-173

Carbohydrate-active enzymes of this genome, by CAZy family (locus or protein name [GenBank protein]).
Taxonomy ID: 562
Lineage: cellular organisms; Bacteria; Pseudomonadati; Pseudomonadota; Gammaproteobacteria; Enterobacterales; Enterobacteriaceae; Escherichia
Glycoside Hydrolases (GH) in 50 proteins; GlycosylTransferases (GT) in 46 proteins; Carbohydrate Esterases (CE) in 6 proteins; Carbohydrate-Binding Modules (CBM) in 9 proteins

GH1
  AN205_11925 [ALD30341.1]
  AN205_25045 [ALD32718.1]
  AN205_05395 [ALD32780.1]
  AN205_04390 [ALD32776.1]
GH2
  AN205_18930 (LacZ) [ALD31618.1]
  AN205_03270 (EbgA) [ALD28745.1]
  AN205_11650 [ALD30287.1]
GH3
  AN205_08640 [ALD29736.1]
  AN205_14830 [ALD30871.1]
GH4
  AN205_11045 [ALD30175.1]
  AN205_22710 [ALD32299.1]
GH8
  AN205_00935 [ALD28312.1]
GH13
  AN205_00695 (MalS) [ALD28267.1]
  AN205_12890 [ALD30522.1]
  AN205_22060 [ALD32176.1]
  AN205_10055 [ALD29990.1]
GH23
  AN205_04070 (MltC) [ALD28891.1]
  AN205_06355 [ALD29314.1]
  AN205_14240 [ALD30762.1]
  AN205_20750 [ALD31950.1]
  AN205_13835 (EmtA) [ALD30689.1]
GH23+CBM50+CBM50
  AN205_19580 (MltD) [ALD31734.1]
GH24
  AN205_16510 [ALD31172.1]
  AN205_13330 [ALD30603.1]
  AN205_14485 [ALD30807.1]
GH25
  AN205_08815 [ALD29767.1]
GH31
  AN205_00240 [ALD28177.1]
GH33
  AN205_17495 [ALD31350.1]
GH36
  AN205_15485 [ALD30988.1]
GH37
  AN205_01000 (TreF) [ALD28323.1]
  AN205_13790 (TreA) [ALD30680.1]
GH58
  AN205_07530 [ALD29529.1]
GH63
  AN205_03250 [ALD28741.1]
GH65
  AN205_12855 [ALD30515.1]
GH73
  AN205_14960 (FlgJ) [ALD30896.1]
  AN205_00700 [ALD28268.1]
GH77
  AN205_01630 (MalQ) [ALD28441.1]
GH102
  AN205_04895 (MltA) [ALD29044.1]
GH103
  AN205_05470 [ALD29154.1]
GH104
  AN205_05820 [ALD29219.1]
  AN205_07405 [ALD29506.1]
GH186
  AN205_15125 (MdoG) [ALD30928.1]
  AN205_12535 (MdoD) [ALD30458.1]
GHnc
  AN205_25290 [ALD33071.1]
  AN205_14880 [ALD30881.1]
GT1
  AN205_15365 [ALD30966.1]
GT2
  AN205_08005 [ALD29618.1]
  AN205_09025 [ALD29809.1]
  AN205_09505 [ALD29896.1]
  AN205_09145 [ALD32810.1]
  AN205_00925 (BcsA) [ALD28310.1]
  AN205_18890 [ALD31611.1]
  AN205_00480 [ALD28225.1]
  AN205_09045 [ALD29813.1]
  AN205_15120 [ALD32867.1]
  AN205_00445 [ALD28218.1]
  AN205_09150 [ALD29833.1]
  AN205_15550 [ALD31000.1]
GT4
  AN205_09100 [ALD29824.1]
  AN205_00415 [ALD28212.1]
  AN205_09155 [ALD29834.1]
  AN205_09070 [ALD29818.1]
  AN205_09160 [ALD29835.1]
GT5
  AN205_01525 (GlgA) [ALD28423.1]
GT8
  AN205_00425 [ALD28214.1]
  AN205_00440 [ALD28217.1]
  AN205_00430 [ALD28215.1]
GT9
  AN205_00460 [ALD28221.1]
  AN205_00455 [ALD28220.1]
  AN205_00410 [ALD28211.1]
GT19
  AN205_19730 (LpxB) [ALD31758.1]
GT20
  AN205_10215 [ALD30019.1]
GT26
  AN205_24690 [ALD32655.1]
GT28
  AN205_20205 (MurG) [ALD31850.1]
GT30
  AN205_00405 [ALD28210.1]
GT35
  AN205_01530 [ALD28424.1]
  AN205_01625 [ALD28440.1]
GT38
  AN205_04010 [ALD28880.1]
GT51
  AN205_19885 (MrcB) [ALD31789.1]
  AN205_06520 [ALD29346.1]
  AN205_01735 (MrcA) [ALD28461.1]
  AN205_02670 (MtgA) [ALD28633.1]
GT56
  AN205_24700 [ALD32657.1]
GT83
  AN205_07990 (ArnT) [ALD29615.1]
GT107+GT107
  AN205_04020 [ALD28882.1]
GT119
  AN205_20210 [ALD31851.1]
  AN205_17680 [ALD31380.1]
GT120
  AN205_24695 [ALD32656.1]
GT121
  AN205_00450 [ALD28219.1]
GT131
  AN205_09140 (fragment) [ALD29832.1]
GTnc
  AN205_09035 [ALD29811.1]
CE4+GH153
  AN205_15545 (PgaB) [ALD30999.1]
CE8
  AN205_17025 [ALD31269.1]
CE9
  AN205_17520 (NagA) [ALD31355.1]
  AN205_03020 [ALD28698.1]
CE11
  AN205_20175 (LpxC) [ALD31844.1]
CEnc
  AN205_21285 [ALD32044.1]
CBM5+CBM5+CBM5+CBM5+CBM5+GH18
  AN205_02005 [ALD28514.1]
CBM34+GH13
  AN205_18705 [ALD31577.1]
CBM48+GH13
  AN205_01515 [ALD28421.1]
  AN205_01510 [ALD28420.1]
CBM50
  AN205_05665 [ALD29189.1]
  AN205_10395 [ALD30054.1]
  AN205_04575 [ALD28986.1]
  AN205_05235 (NlpD) [ALD29112.1]